Organism: Herbidospora solisilvae. Proteins placed by automatic annotation (unreviewed entries).

Member: phosphate acyltransferase (EC 2.3.1.274). Genes: plsX (GT755_32755, A0A7C9N186)
  a fatty acyl-[ACP] + phosphate = an acyl phosphate + holo-[ACP] [RHEA:42292]
Other members. Genes: pgsA (GT755_16070, A0A7C9J3D7), GT755_01525 (A0A7C9J9V7)

Pathway: phospholipid metabolism (lipid metabolism) in Herbidospora solisilvae.
